# DNA damage response > homologous recombination repair (HR)

Organism: Oryza brachyantha
Source: MapMan bin assignment (PLAZA 5.0)

DNA damage response > homologous recombination repair (HR) > BRCA1-BARD1 DNA-damage response heterodimer (4):
- LOC102699448 (uncharacterized LOC102699448)
- OB05G28280
- LOC102701266 (protein BREAST CANCER SUSCEPTIBILITY 1 homolog)
- LOC102704508 (BRCA1-associated RING domain protein 1-like)

DNA damage response > homologous recombination repair (HR) > BRCC DNA-damage response complex (6):
LOC102701213, LOC102705076, LOC102706989, OB01G13850, OB06G13060, OB06G35310

DNA damage response > homologous recombination repair (HR) > DNA resection MRE11-RAD50-NBS1 (MRN) complex (4):
LOC102699436 LOC102714261 LOC102722851 OB08G14770

DNA damage response > homologous recombination repair (HR) > exonuclease (EXO1) (1):
OB01G41820

DNA damage response > homologous recombination repair (HR) > repair factor (MDC1) (2):
OB01G52560, OB05G13070

DNA damage response > homologous recombination repair (HR) > Smc5-Smc6 complex (11):
LOC102706993, LOC102707878, LOC102712301, LOC102715160, LOC102716099, LOC102719829, OB03G28250, OB06G29020, OB07G12480, OB08G26980, OB11G11440

DNA damage response > homologous recombination repair (HR) > ssDNA endonuclease (COM1/SAE2) (2):
OB06G28810, OB06G28830

DNA damage response > homologous recombination repair (HR) > single-strand annealing (SSA) pathway (3):
- LOC102716246 (DNA repair protein RAD51 homolog 4)
- OB01G47430
- OB05G11560

Identifier: 14.3
Parent bin: DNA damage response
Child terms with annotated genes: DNA damage response > homologous recombination repair (HR) > BRCA1-BARD1 DNA-damage response heterodimer (4); DNA damage response > homologous recombination repair (HR) > BRCC DNA-damage response complex (6); DNA damage response > homologous recombination repair (HR) > DNA resection MRE11-RAD50-NBS1 (MRN) complex (4); DNA damage response > homologous recombination repair (HR) > exonuclease (EXO1) (1); DNA damage response > homologous recombination repair (HR) > repair factor (MDC1) (2); DNA damage response > homologous recombination repair (HR) > Smc5-Smc6 complex (11); DNA damage response > homologous recombination repair (HR) > ssDNA endonuclease (COM1/SAE2) (2); DNA damage response > homologous recombination repair (HR) > single-strand annealing (SSA) pathway (3)
